A KEGG organism pathway
Organism: Sulfurimonas xiamenensis (Prokaryotes > Bacteria > Campylobacterota > Sulfurimonas)
Projected from a reference pathway through KEGG orthologs, so not all of it need apply to this organism.
Only part of this genome's gene assignments is listed here.

Genes
- FJR47_04890: NADP-dependent isocitrate dehydrogenase [K00031; EC 1.1.1.42]
- FJR47_05655: glycerol acyltransferase [K01897; EC 6.2.1.3]
- FJR47_04820: superoxide dismutase [K04564; EC 1.15.1.1]

Name of this pathway: Peroxisome - Sulfurimonas xiamenensis
KEGG pathway suln04146
Class: Cellular Processes > Transport and catabolism
